Secondary metabolism > betaines > glycinebetaine biosynthesis > choline monooxygenase
Oryza sativa Japonica Group, MapMan bin assignment (MapMan store resource 541)

Identifier: 9.3.1.1
Parent bin: Secondary metabolism > betaines > glycinebetaine biosynthesis

Genes assigned to this bin (1):
- LOC9272377 (choline monooxygenase, chloroplastic)
